Organism: Davidia involucrata
Source: MapMan bin assignment (PLAZA 5.0)

Genes assigned to this bin (22):
Dinv07983, Dinv11220, Dinv13515, Dinv15571, Dinv15686, Dinv19895, Dinv21065, Dinv23203, Dinv23511, Dinv26962, Dinv27173, Dinv28113, Dinv28830, Dinv31148, Dinv31624, Dinv32177, Dinv33948, Dinv33998, Dinv34340, Dinv39203, Dinv39994, Dinv42055

MapMan bin: External stimuli response > light > UV-A/blue light > cryptochrome-mediated photoperception > transcriptional regulator (CIB)
Identifier: 26.1.2.1.2
Parent bin: External stimuli response > light > UV-A/blue light > cryptochrome-mediated photoperception
